# Methionine--tRNA ligase, cytoplasmic (Methionyl-tRNA synthetase, MetRS, UniProt A1ZBE9)

Organism: Drosophila melanogaster
EC: 6.1.1.10

## Reactions catalysed
Selenomethionine + Adenosine triphosphate + tRNA(Met) => Selenomethionyl-tRNA(Met) + Adenosine monophosphate + Pyrophosphate
L-Methionine + Adenosine triphosphate + tRNA(Met) => L-Methionyl-tRNA(Met) + Adenosine monophosphate + Pyrophosphate